Organism: Crenothrix polyspora. Proteins placed by automatic annotation (unreviewed entries).

Sub-pathway: L-homoserine from L-aspartate
Step 1 of 3: aspartate kinase (EC 2.7.2.4). Genes: lysC (CRENPOLYSF2_4280007, A0A1R4HF34), lysC (CRENPOLYSF1_80013, A0A1R4HHY6)
  L-aspartate + ATP = 4-phospho-L-aspartate + ADP [RHEA:23776]
Step 2 of 3: aspartate-semialdehyde dehydrogenase (EC 1.2.1.11). Genes: asd (CRENPOLYSF2_1690003, A0A1R4H2P4), asd (CRENPOLYSF1_940017, A0A1R4HK35)
  L-aspartate 4-semialdehyde + phosphate + NADP(+) = 4-phospho-L-aspartate + NADPH + H(+) [RHEA:24284]
Step 3 of 3: homoserine dehydrogenase (EC 1.1.1.3). Genes: hom (CRENPOLYSF2_1500008, A0A1R4H282), hom (CRENPOLYSF1_530039, A0A1R4HDR5)
  L-homoserine + NAD(+) = L-aspartate 4-semialdehyde + NADH + H(+) [RHEA:15757]
Step 3 of 3: homoserine dehydrogenase (EC 1.1.1.3). Genes: CRENPOLYSF1_850013 (A0A1R4HIR7)
  L-homoserine + NAD(+) = L-aspartate 4-semialdehyde + NADH + H(+) [RHEA:15757]
  L-homoserine + NADP(+) = L-aspartate 4-semialdehyde + NADPH + H(+) [RHEA:15761]

Sub-pathway: O-succinyl-L-homoserine from L-homoserine
Step 1 of 1: homoserine O-succinyltransferase (EC 2.3.1.46). Genes: metAS (CRENPOLYSF1_640036, A0A1R4HGZ1), metAS (CRENPOLYSF2_720003, A0A1R4HHS0)
  L-homoserine + succinyl-CoA = O-succinyl-L-homoserine + CoA [RHEA:22008]

Sub-pathway: L-homocysteine from O-succinyl-L-homoserine
Step 1 of 1. Genes: metZ (CRENPOLYSF1_1230002, A0A1R4H0M5), metZ (CRENPOLYSF2_80006, A0A1R4HI59)
  O-succinyl-L-homoserine + hydrogen sulfide = L-homocysteine + succinate [RHEA:27826]

Sub-pathway: L-methionine from L-homocysteine (MetH route)
Step 1 of 1: methionine synthase (EC 2.1.1.13). Genes: metH (CRENPOLYSF1_1110005, A0A1R4GZM1)
  (6S)-5-methyl-5,6,7,8-tetrahydrofolate + L-homocysteine = (6S)-5,6,7,8-tetrahydrofolate + L-methionine [RHEA:11172]

Pathway: L-methionine biosynthesis via de novo pathway (amino-acid biosynthesis) in Crenothrix polyspora.
